Organism: Gallibacterium anatis UMN179, genome GCF_000209675.1 (Gammaproteobacteria); 7 of 7 orthologous groups of one pathway present.

- NqrA, Na+-transporting NADH:ubiquinone oxidoreductase, subunit NqrA (COG1726; EC 7.2.1.1): UMN179_RS05625 (WP_013745919.1, 446 aa)
  a ubiquinone + n Na(+)(in) + NADH + H(+) = a ubiquinol + n Na(+)(out) + NAD(+)
- NqrB, Na+-transporting NADH:ubiquinone oxidoreductase, subunit NqrB (COG1805; EC 7.2.1.1): UMN179_RS05620 (WP_013745918.1, 412 aa)
  a ubiquinone + n Na(+)(in) + NADH + H(+) = a ubiquinol + n Na(+)(out) + NAD(+)
- NqrC, Na+-transporting NADH:ubiquinone oxidoreductase, subunit NqrC (COG2869; EC 7.2.1.1): UMN179_RS05615 (WP_013745917.1, 258 aa)
  a ubiquinone + n Na(+)(in) + NADH + H(+) = a ubiquinol + n Na(+)(out) + NAD(+)
- NqrD, Na+-transporting NADH:ubiquinone oxidoreductase, subunit NqrD (COG1347; EC 7.2.1.1): UMN179_RS05610 (WP_013745916.1, 207 aa)
  a ubiquinone + n Na(+)(in) + NADH + H(+) = a ubiquinol + n Na(+)(out) + NAD(+)
- NqrE, Na+-transporting NADH:ubiquinone oxidoreductase, subunit NqrE (COG2209; EC 7.2.1.1): UMN179_RS05605 (WP_013745915.1, 198 aa)
  a ubiquinone + n Na(+)(in) + NADH + H(+) = a ubiquinol + n Na(+)(out) + NAD(+)
- NqrF, Na+-transporting NADH:ubiquinone oxidoreductase, subunit NqrF (COG2871; EC 7.2.1.1): UMN179_RS05600 (WP_013745914.1, 407 aa)
  a ubiquinone + n Na(+)(in) + NADH + H(+) = a ubiquinol + n Na(+)(out) + NAD(+)
- NqrM, Na+-NQR maturation protein NqrM (COG2991): UMN179_RS05590 (WP_013745912.1, 75 aa)

Pathway or system: Na+-translocating NADH dehydrogenase.
